Exchange and demand reactions in Mycoplasma anatis 1340
Subsystem of EMBL GEMs Mycoplasma anatis 1340, a genome-scale metabolic model of Mycoplasma anatis 1340. It holds 97 reactions.

Boundary reactions, extracellular space, both ways: (S)-Propane-1,2-diol; D-Glucose; H2O; 2-Dehydro-D-gluconate; H+; 2 Hydroxymethyl phenol; L-Leucine; L-Alanine; Chloride; Dextrin; 4-Aminobutanoate; Acetaldehyde; N-Acetyl-D-glucosamine; N-Acetyl-D-mannosamine; Phosphate; Riboflavin; Adenosine; Ammonium; 2-Oxoglutarate; L-Glutamine; L-Threonine; L-Arginine; Cys-Gly; Maltose; Amylose (n=300 repeat units, alpha-1,4-glc); N-Acetyl-D-glucosamine(anhydrous)N-Acetylmuramic acid; Fe3+; Arbutin; L-Lysine; Ornithine; L-Aspartate; L-Phenylalanine; Potassium; Cellobiose; Methanol; Alpha Methyl D glucoside; Beta Methylglucoside; Butyrate (n-C4:0); Benzoate; Calcium; Choline sulfate; Citrate; Magnesium; Mn2+; Co2+; Zinc; CMP; CO2; Coenzyme A; Cytosine; Cu2+; O2; L-Glutamate; Deoxyadenosine; Deoxycytidine; Dodecanoate (n-C12:0); D-Lactate; Hexadecanoate (n-C16:0); Ethanolamine; Fe2+; Folate; D-Fructose; Glycerophosphoglycerol; Galactitol; D-Glucosamine; D-Gluconate; Glycerol 3-phosphate; D-Glyceraldehyde; Glycine betaine; Glycogen (n=1500 repeat units) (glc alpha 1,4/6 glc); Glycerol; Guanine; Hydrogen sulfide; L-Histidine; Hydroquinone; L-Isoleucine; Isethionate; L-Lactate; Maltoheptaose; D-Mannose 1-phosphate; D-Mannose 6-phosphate; D-Mannose; L-Methionine; Undecaprenyl-diphospho-N-acetylmuramoyl-(N-acetylglucosamine)-L-ala-D-glu-meso-2,6-diaminopimeloyl-D-ala-D-ala; Nicotinate; NMN; Nicotinamide; (R)-Pantothenate; L-Prolinylglycine; Putrescine; Quinate; L-Valine; D-Ribose; Salicin; Thiamin; Thymine; Uracil.